A KEGG organism pathway
Organism: Rhizobium acidisoli (Prokaryotes > Bacteria > Alphaproteobacteria > Rhizobium)
Derived from the reference map by orthology, which does not show that the pathway is active here.

## Reaction sequence 1 (genes listed for only part of it)
Step 1: D-Erythrose 4-phosphate <=> 4-Phospho-D-erythronate. Reaction R01825. No gene is listed for this step.
Step 2: 4-Phospho-D-erythronate <=> 2-Oxo-3-hydroxy-4-phosphobutanoate. Reaction R04210. No gene is listed for this step.
Step 3: 2-Oxo-3-hydroxy-4-phosphobutanoate <=> O-Phospho-4-hydroxy-L-threonine. O-Phospho-4-hydroxy-L-threonine + 2-Oxoglutarate <=> 2-Oxo-3-hydroxy-4-phosphobutanoate + L-Glutamate (R05085, EC 2.6.1.52). Catalysed by phosphoserine aminotransferase: CO657_16425.
Step 4: O-Phospho-4-hydroxy-L-threonine => 2-Amino-3-oxo-4-phosphonooxybutyrate. O-Phospho-4-hydroxy-L-threonine + NAD+ <=> 2-Amino-3-oxo-4-phosphonooxybutyrate + NADH + H+ (R05681, EC 1.1.1.262). Catalysed by 4-hydroxythreonine-4-phosphate dehydrogenase: pdxA (CO657_05640).
Step 5: 2-Amino-3-oxo-4-phosphonooxybutyrate => 3-Amino-2-oxopropyl phosphate. 2-Amino-3-oxo-4-phosphonooxybutyrate <=> 3-Amino-2-oxopropyl phosphate + CO2 (R07406, EC 1.1.1.262). Catalysed by 4-hydroxythreonine-4-phosphate dehydrogenase: pdxA.
Step 6: 3-Amino-2-oxopropyl phosphate => Pyridoxine phosphate. 3-Amino-2-oxopropyl phosphate + 1-Deoxy-D-xylulose 5-phosphate <=> Pyridoxine phosphate + Orthophosphate + 2 H2O (R05838, EC 2.6.99.2). Catalysed by pyridoxine 5-phosphate synthase: CO657_12720.
Step 7: Pyridoxine phosphate => Pyridoxal phosphate. Pyridoxine phosphate + Oxygen <=> Hydrogen peroxide + Pyridoxal phosphate (R00278, EC 1.4.3.5). Catalysed by pyridoxamine 5'-phosphate oxidase: CO657_00495, pdxH (CO657_03140).

## Further reactions
* O-Phospho-4-hydroxy-L-threonine => 4-Hydroxy-L-threonine. O-Phospho-4-hydroxy-L-threonine + H2O <=> 4-Hydroxy-L-threonine + Orthophosphate (R05086, EC 4.2.3.1). Catalysed by threonine synthase: CO657_03345.
* Pyridoxine <=> Pyridoxal. Pyridoxine + NADP+ <=> Pyridoxal + NADPH + H+ (R01708, EC 1.1.1.65). Catalysed by pyridoxine 4-dehydrogenase: CO657_34670, CO657_00540.
* Pyridoxal => Pyridoxal phosphate. ATP + Pyridoxal <=> ADP + Pyridoxal phosphate (R00174, EC 2.7.1.35). Catalysed by pyridoxine kinase: pdxY (CO657_20105).
* Pyridoxine <=> Pyridoxal. Pyridoxine + Oxygen <=> Pyridoxal + Hydrogen peroxide (R01711, EC 1.4.3.5). Catalysed by pyridoxamine 5'-phosphate oxidase: CO657_00495, pdxH.
* Pyridoxine => Pyridoxine phosphate. ATP + Pyridoxine <=> ADP + Pyridoxine phosphate (R01909, EC 2.7.1.35). Catalysed by pyridoxine kinase: pdxY.
* Pyridoxamine phosphate => Pyridoxal phosphate. Pyridoxamine phosphate + H2O + Oxygen <=> Pyridoxal phosphate + Ammonia + Hydrogen peroxide (R00277, EC 1.4.3.5). Catalysed by pyridoxamine 5'-phosphate oxidase: CO657_00495, pdxH.
* Pyridoxamine <=> Pyridoxal. Pyridoxamine + H2O + Oxygen <=> Pyridoxal + Ammonia + Hydrogen peroxide (R01710, EC 1.4.3.5). Catalysed by pyridoxamine 5'-phosphate oxidase: CO657_00495, pdxH.
* Pyridoxamine => Pyridoxamine phosphate. ATP + Pyridoxamine <=> ADP + Pyridoxamine phosphate (R02493, EC 2.7.1.35). Catalysed by pyridoxine kinase: pdxY.

Name of this pathway: Vitamin B6 metabolism - Rhizobium acidisoli
KEGG pathway rad00750
Class: Metabolism > Metabolism of cofactors and vitamins
